Organism: Bos taurus
Source: TargetScanHuman 8.0
Method: default predictions from seed matches in 3' UTRs; a lower score predicts stronger repression; sites lie in this species' sequence aligned to the human 3' UTR, and genes are matched by the human symbol

Cumulative weighted context++ score -0.4 or lower (17):
- CALB1 (calbindin 1)
- EN2 (engrailed homeobox 2)
- GABRA1 (gamma-aminobutyric acid type A receptor subunit alpha1)
- GNAQ (G protein subunit alpha q)
- HBEGF (heparin binding EGF like growth factor)
- KANSL1L (KAT8 regulatory NSL complex subunit 1 like)
- NEUROD6 (neuronal differentiation 6)
- NKX3-1 (NK3 homeobox 1)
- OPN3 (opsin 3)
- PAFAH1B1 (platelet activating factor acetylhydrolase 1b regulatory subunit 1)
- PAK3 (p21 (RAC1) activated kinase 3)
- PFDN4 (prefoldin subunit 4)
- RGS17 (regulator of G protein signaling 17)
- SYF2 (SYF2 pre-mRNA splicing factor)
- TMEM135 (transmembrane protein 135)
- VLDLR (very low density lipoprotein receptor)
- YTHDF1 (YTH N6-methyladenosine RNA binding protein F1)

Score from -0.4 to -0.2 (64):
- ADAMTSL2 (ADAMTS like 2)
- ALCAM (activated leukocyte cell adhesion molecule)
- ARID4A (AT-rich interaction domain 4A)
- B3GNT9 (UDP-GlcNAc:betaGal beta-1,3-N-acetylglucosaminyltransferase 9)
- BHLHE41 (basic helix-loop-helix family member e41)
- BMI1 (BMI1 proto-oncogene, polycomb ring finger)
- C3orf70
- C3orf80
- CACNA1G (calcium voltage-gated channel subunit alpha1 G)
- CACNB2 (calcium voltage-gated channel auxiliary subunit beta 2)
- CCDC178 (coiled-coil domain containing 178)
- CCNT2 (cyclin T2)
- CNIH2 (cornichon family AMPA receptor auxiliary protein 2)
- COMMD3-BMI1
- CPEB4 (cytoplasmic polyadenylation element binding protein 4)
- CREB1 (cAMP responsive element binding protein 1)
- DDHD1 (DDHD domain containing 1)
- EDN1 (endothelin 1)
- ERP44 (endoplasmic reticulum protein 44)
- ESRRG (estrogen related receptor gamma)
- FGF5 (fibroblast growth factor 5)
- FRY (FRY microtubule binding protein)
- GPR63 (G protein-coupled receptor 63)
- GULP1 (GULP PTB domain containing engulfment adaptor 1)
- HACD2 (3-hydroxyacyl-CoA dehydratase 2)
- HOXB6 (homeobox B6)
- KDELR2 (KDEL endoplasmic reticulum protein retention receptor 2)
- LIX1L (limb and CNS expressed 1 like)
- LRRC40 (leucine rich repeat containing 40)
- MEIS2 (Meis homeobox 2)
- MFAP3L (microfibril associated protein 3 like)
- NETO1 (neuropilin and tolloid like 1)
- NR2F1 (nuclear receptor subfamily 2 group F member 1)
- NR2F2 (nuclear receptor subfamily 2 group F member 2)
- NRP2 (neuropilin 2)
- NUDT4 (nudix hydrolase 4)
- NXPH2 (neurexophilin 2)
- ONECUT3 (one cut homeobox 3)
- OTUD4 (OTU deubiquitinase 4)
- PAPSS2 (3'-phosphoadenosine 5'-phosphosulfate synthase 2)
- PDGFA (platelet derived growth factor subunit A)
- PHF6 (PHD finger protein 6)
- PPEF1 (protein phosphatase with EF-hand domain 1)
- RABGEF1 (RAB guanine nucleotide exchange factor 1)
- RARB (retinoic acid receptor beta)
- RFX6 (regulatory factor X6)
- RGS7BP (regulator of G protein signaling 7 binding protein)
- RORB (RAR related orphan receptor B)
- SASH1 (SAM and SH3 domain containing 1)
- SDC2 (syndecan 2)
- SEC62 (SEC62 homolog, preprotein translocation factor)
- SMARCA1 (SWI/SNF related, matrix associated, actin dependent regulator of chromatin, subfamily a, member 1)
- SORCS1 (sortilin related VPS10 domain containing receptor 1)
- SRP19 (signal recognition particle 19)
- TBX15 (T-box transcription factor 15)
- TGFBR3 (transforming growth factor beta receptor 3)
- TMEM255A (transmembrane protein 255A)
- TTK (TTK protein kinase)
- USP43 (ubiquitin specific peptidase 43)
- VOPP1 (VOPP1 WW domain binding protein)
- WDR44 (WD repeat domain 44)
- WNT3 (Wnt family member 3)
- ZMYM2 (zinc finger MYM-type containing 2)
- ZSWIM6 (zinc finger SWIM-type containing 6)

Score weaker than -0.2, or not scored (170):
MIDEAS, ASXL2, PRR12, FAM76A, FKBP5, TLCD5, FAM81A, GABRG2, AGPS, EHF, RAVER2, TOX, FBXO28, RAD51, SETD1B, USP47, ANKFY1, ARID2, CISD3, SLC44A1, PCLO, SLC4A8, MSL2, PPARGC1B, SENP1,
PCYT1B, NEXMIF, KPNA2, CNTN4, ARFGEF2, RYBP, HIVEP2, CBX4, CASZ1, NRK, ZNF423, GRK3, ITGA8, GRIP1, MACC1, PDE8B, CRISPLD2, HERC3, PPP6C, KIAA1239, ADCY9, CNOT2, PCBP2, ZNF746, GRAMD1B,
EMP2, CBLN1, ERMP1, EHD3, KLHL14, LSAMP, SHANK3, MED7, SLC25A37, NFAT5, FUS, WIZ, B4GALT1, MINDY2, PTPN4, HIF1A, CHD9, PTBP2, TEFM, LRWD1, PHC3, TAB2, TENM3, HHIP, ZNF146,
ZCCHC2, VAPB, SREK1, HS3ST3B1, ROBO1, AEBP2, ONECUT1, GRM5, ABCA1, RELCH, GAL3ST4, ABLIM3, ABI2, BLTP3B, PLD1, PYGO1, LCOR, RLIM, CABLES1, RAP1GAP2, ELOA, CCDC85C, TMEM132C, SOX4, ADAM22,
ACSL1, CDH11, C1orf95, ARFGEF1, ENDOD1, EIF4E, FBXO30, SYNM, CPEB3, SBNO2, CENPP, BAZ2B, PLPP3, ATXN1L, XKR6, BPTF, HCN4, HIVEP3, C14orf177, GLG1, SATB1, LDLRAD4, NKD1, TBC1D12, WBP4,
P2RX7, STON2, CENPO, RNF169, NCOA1, TNRC6B, MINAR1, AGO3, RPS6KA5, WNT9A, SRGAP1, EXPH5, UBA2, AMFR, PHIP, NTNG1, TRERF1, PDE5A, OBI1, KLHL28, AZIN1, WNT2B, ROCK1, PTPRD, UBE2N,
VEZF1, SOX6, PRICKLE1, ADGRL3, CREBBP, RP11-1055B8.7, DNAJA2, RAB2A, TSPAN2, SP3, SLF2, TIAM1, ADAMTSL1, MMP16, GK, IPO7, THSD7A, AMER2, HMG20A, ARNT

microRNA family: miR-376e (seed ACAUAGA)
Members: bta-miR-376e AACAUAGAGGAAAAUCCACAUU
